Pyridoxine 5'-phosphate biosynthesis in Candidatus Micropelagius thuwalensis

Class: Cofactor biosynthesis. Proteins placed by automatic annotation (unreviewed entries).

Sub-pathway: pyridoxine 5'-phosphate from D-erythrose 4-phosphate
Step 5 of 5: pyridoxine 5'-phosphate synthase (EC 2.6.99.2). Genes: pdxJ (RS24_00936, U2WTX7)
  3-amino-2-oxopropyl phosphate + 1-deoxy-D-xylulose 5-phosphate = pyridoxine 5'-phosphate + phosphate + 2 H2O + H(+) [RHEA:15265]
